EMBL GEMs Acidomonas methanolica NBRC 104435 MB58: Folate Metabolism
Organism: Acidomonas methanolica NBRC 104435 MB58
10 reactions and 6 genes.
The model file names no subsystems; reactions are grouped by the subsystem or pathway that their identifiers have in BiGG, VMH, KEGG or MetaCyc, so a group may be only a fragment of its pathway.

1. Glycolaldehyde dehydrogenase (GCALDD), EC 1.2.1.21
   Glycolaldehyde + H2O + NAD+ => Glycolate + 2 H+ + NADH  (cytosol)
   Genes: WP_042055151.1

2. 2-amino-4-hydroxy-6-hydroxymethyldihydropteridine diphosphokinase (HPPK)
   ATP + 2 Amino 4 hydroxy 6 hydroxymethyl 7 8 dihydropteridine => AMP + H+ + 2 Amino 4 hydroxy 6 hydroxymethyl 7 8 dihydropteridine diphosphate  (cytosol)
   Genes: WP_042059535.1

3. Dihydropteroate synthase (FOLD3), EC 2.5.1.15
   4-Aminobenzoate + 2 Amino 4 hydroxy 6 hydroxymethyl 7 8 dihydropteridine diphosphate => Dihydropteroate + Diphosphate  (cytosol)

4. Methylenetetrahydrofolate dehydrogenase (NADP) (MTHFD), EC 1.5.1.5
   5,10-Methylenetetrahydrofolate + NADP+ <=> 5,10-Methenyltetrahydrofolate + NADPH  (cytosol)
   Genes: WP_042056364.1

5. Methenyltetrahydrofolate cyclohydrolase (MTHFC), EC 3.5.4.9
   H2O + 5,10-Methenyltetrahydrofolate <=> 10-Formyltetrahydrofolate + H+  (cytosol)
   Genes: WP_042056364.1

6. Formyltetrahydrofolate deformylase (FTHFD), EC 3.5.1.10
   10-Formyltetrahydrofolate + H2O => Formate + H+ + 5,6,7,8-Tetrahydrofolate  (cytosol)
   Genes: WP_042062287.1

7. Tetrahydrofolate aminomethyltransferase (THFAT), EC 2.1.2.10
   H2O + 5,10-Methenyltetrahydrofolate => 5-Formyltetrahydrofolate + H+  (cytosol)
   Genes: WP_042055334.1

8. Aminomethyltransferase (FOMETRi), EC 2.1.2.10
   5-Formyltetrahydrofolate + H+ => H2O + 5,10-Methenyltetrahydrofolate  (cytosol)
   Genes: WP_042056667.1

9. 5 formethyltetrahydrofolate cyclo ligase (FTHFCL), EC 6.3.3.2
   5-Formyltetrahydrofolate + ATP => ADP + 5,10-Methenyltetrahydrofolate + Phosphate  (cytosol)
   Genes: WP_042056667.1

10. 5-Formyltetrahydrofolate (GLUFT), EC 2.1.2.5
   5-Formyltetrahydrofolate + L-Glutamate + H+ => 5,6,7,8-Tetrahydrofolate + N-Formyl-L-glutamate  (cytosol)

Genes: WP_042056667.1, WP_042062287.1, WP_042055151.1, WP_042059535.1, WP_042056364.1, WP_042055334.1